L-carnitine degradation I

Organism: Rhodobacter sphaeroides 2.4.1
Source: GCF_000012905Cyc 28.1 (computationally predicted pathway/genome database)

Reactions in order:
1. crotonobetainyl-CoA + a reduced electron-transfer flavoprotein => γ-butyrobetainyl-CoA + an oxidized electron-transfer flavoprotein + H+ (EC 1.3.8.13; CROBETREDUCT-RXN)
   no enzyme is linked to this step in the database
   follows step 4
2. γ-butyrobetainyl-CoA + L-carnitine => γ-butyrobetaine + (R)-carnitinyl-CoA (EC 2.8.3.21; RXN0-3601)
   enzyme: Putative acyl-CoA transferase/carnitine dehydratase, encoded by RSP_1463
3. coenzyme A + L-carnitine + ATP => (R)-carnitinyl-CoA + AMP + diphosphate (EC 6.2.1.48; LCARNCOALIG-RXN)
   no enzyme is linked to this step in the database
4. (R)-carnitinyl-CoA <=> H2O + crotonobetainyl-CoA (EC 4.2.1.149; CARNDETRU-RXN)
   enzyme: Putative acyl-CoA transferase/carnitine dehydratase, encoded by RSP_1463
   follows step 2

Genes (1): RSP_1463

Identifier: CARNMET-PWY
Pathway class: Anaerobic Respiration; L-Carnitine Degradation
Evidence: computational
